Lipid metabolism > sphingolipid biosynthesis > serine C-palmitoyltransferase complex
Zea mays, MapMan bin assignment (PLAZA 5.0)

Identifier: 5.4.1
Parent bin: Lipid metabolism > sphingolipid biosynthesis
Child terms with annotated genes: Lipid metabolism > sphingolipid biosynthesis > serine C-palmitoyltransferase complex > catalytic subunit LCB1 (4); Lipid metabolism > sphingolipid biosynthesis > serine C-palmitoyltransferase complex > catalytic subunit LCB2 (6); Lipid metabolism > sphingolipid biosynthesis > serine C-palmitoyltransferase complex > small regulatory subunit ssSPT (2)

Lipid metabolism > sphingolipid biosynthesis > serine C-palmitoyltransferase complex > catalytic subunit LCB1 (4):
LOC100281549 LOC103646898 LOC103633646 LOC103655347

Lipid metabolism > sphingolipid biosynthesis > serine C-palmitoyltransferase complex > catalytic subunit LCB2 (6):
LOC100282573, LOC103652945, LOC732780, Zm00001eb023770, Zm00001eb326120, LOC100285632

Lipid metabolism > sphingolipid biosynthesis > serine C-palmitoyltransferase complex > small regulatory subunit ssSPT (2):
LOC100276971 Zm00001eb096700
